Hmg20b
Organism: Rattus norvegicus (translated from human by orthology)
Identifier: D4A586

Regulation collected from pathway and interaction resources:
- Atr acts on Hmg20b [SPIKE; PMID 17478428]
- Mid1 (E3 ubiquitin-protein ligase MID1) inhibits Hmg20b [SIGNOR; PMID 28760657]
- Signalling regulators without a cited paper, each activates Hmg20b: Frk [Wang]
- Binding partners, no direction known: A0A8I6AXM6 [HINT, HPRD; PMID 15325272, 33961781]; Brca2 [BioGRID, HINT, HPRD; PMID 25486196, 11207365, 21399666]; Hmg20a [HINT, HuRI, IntAct; PMID 22570500, 26496610, 33961781, 32296183]; Hnrnpl [HPRD, SPIKE; PMID 16169070]; Kif4a [HPRD, Lit-BM-17; PMID 12809554]; Tacc2 [HPRD, SPIKE; PMID 16169070]; Vim [HPRD, SPIKE; PMID 16169070]